Organism: Trichococcus palustris. Proteins placed by automatic annotation (unreviewed entries).

Sub-pathway: AMP from IMP
Step 1 of 2: adenylosuccinate synthase (EC 6.3.4.4). Genes: purA (Tpal_2519, A0A143YWZ1)
  IMP + L-aspartate + GTP = N(6)-(1,2-dicarboxyethyl)-AMP + GDP + phosphate + 2 H(+) [RHEA:15753]
Step 2 of 2: adenylosuccinate lyase (EC 4.3.2.2). Genes: Tpal_2709 (A0A143Z1J5)
  N(6)-(1,2-dicarboxyethyl)-AMP = fumarate + AMP [RHEA:16853]
  (2S)-2-[5-amino-1-(5-phospho-beta-D-ribosyl)imidazole-4-carboxamido]succinate = 5-amino-1-(5-phospho-beta-D-ribosyl)imidazole-4-carboxamide + fumarate [RHEA:23920]

Pathway: AMP biosynthesis via de novo pathway (purine metabolism) in Trichococcus palustris.
